Protein homeostasis > ubiquitin-proteasome system > ubiquitin-fold protein conjugation > ubiquitin conjugation (ubiquitylation) > ubiquitin-ligase E3 activities
Marchantia polymorpha, MapMan bin assignment (PLAZA 5.0)

Identifier: 19.2.2.1.4
Parent bin: Protein homeostasis > ubiquitin-proteasome system > ubiquitin-fold protein conjugation > ubiquitin conjugation (ubiquitylation)
Child terms with annotated genes: Protein homeostasis > ubiquitin-proteasome system > ubiquitin-fold protein conjugation > ubiquitin conjugation (ubiquitylation) > ubiquitin-ligase E3 activities > HECT-type E3 ligase activities (6); Protein homeostasis > ubiquitin-proteasome system > ubiquitin-fold protein conjugation > ubiquitin conjugation (ubiquitylation) > ubiquitin-ligase E3 activities > U-Box E3 ligase activities (17); Protein homeostasis > ubiquitin-proteasome system > ubiquitin-fold protein conjugation > ubiquitin conjugation (ubiquitylation) > ubiquitin-ligase E3 activities > RING-domain E3 ligase activities (45); Protein homeostasis > ubiquitin-proteasome system > ubiquitin-fold protein conjugation > ubiquitin conjugation (ubiquitylation) > ubiquitin-ligase E3 activities > RBR-type E3 ligase activities (9)

Protein homeostasis > ubiquitin-proteasome system > ubiquitin-fold protein conjugation > ubiquitin conjugation (ubiquitylation) > ubiquitin-ligase E3 activities > HECT-type E3 ligase activities (6):
Mapoly0090s0059, Mapoly0036s0010, Mapoly0111s0008, Mapoly0140s0005, Mapoly0061s0046, Mapoly0088s0076

Protein homeostasis > ubiquitin-proteasome system > ubiquitin-fold protein conjugation > ubiquitin conjugation (ubiquitylation) > ubiquitin-ligase E3 activities > U-Box E3 ligase activities (17):
- Mapoly0001s0138
- Mapoly0002s0200
- Mapoly0003s0114
- Mapoly0003s0116
- Mapoly0004s0029
- Mapoly0008s0036
- Mapoly0011s0187
- Mapoly0021s0064
- Mapoly0036s0132
- Mapoly0037s0024
- Mapoly0064s0045
- Mapoly0065s0003
- Mapoly0073s0013
- Mapoly0092s0051
- Mapoly0115s0019
- Mapoly0117s0025
- Mapoly3064s0001

Protein homeostasis > ubiquitin-proteasome system > ubiquitin-fold protein conjugation > ubiquitin conjugation (ubiquitylation) > ubiquitin-ligase E3 activities > RING-domain E3 ligase activities (45):
Mapoly0001s0307, Mapoly0002s0144, Mapoly0002s0161, Mapoly0004s0157, Mapoly0006s0136, Mapoly0006s0194, Mapoly0007s0036, Mapoly0007s0290, Mapoly0009s0167, Mapoly0014s0075, Mapoly0014s0078, Mapoly0018s0021, Mapoly0021s0149, Mapoly0023s0151, Mapoly0031s0068, Mapoly0035s0133, Mapoly0039s0011, Mapoly0042s0028, Mapoly0044s0014, Mapoly0046s0020, Mapoly0057s0068, Mapoly0059s0051, Mapoly0063s0084, Mapoly0065s0060, Mapoly0067s0019,
Mapoly0074s0071, Mapoly0079s0072, Mapoly0093s0076, Mapoly0106s0038, Mapoly0111s0022, Mapoly0118s0020, Mapoly0139s0018, Mapoly0141s0003, Mapoly0148s0003, Mapoly0149s0027, Mapoly0151s0032, Mapoly0160s0017, Mapoly0170s0034, Mapoly0170s0038, Mapoly0187s0012, Mapoly0252s0001, Mapoly0259s0001, MapolyY_A0004, MapolyY_A0053, MapolyY_B0002

Protein homeostasis > ubiquitin-proteasome system > ubiquitin-fold protein conjugation > ubiquitin conjugation (ubiquitylation) > ubiquitin-ligase E3 activities > RBR-type E3 ligase activities (9):
- Mapoly0010s0070
- Mapoly0028s0067
- Mapoly0028s0069
- Mapoly0028s0070
- Mapoly0046s0024
- Mapoly0058s0100
- Mapoly0082s0047
- Mapoly0124s0022
- Mapoly0148s0018
